A KEGG organism pathway
Organism: Paraburkholderia caribensis (Prokaryotes > Bacteria > Betaproteobacteria > Paraburkholderia)
Derived from the reference map by orthology, which does not show that the pathway is active here.

Reaction sequence 1 (genes listed for only part of it)
Step 1: Acetyl-CoA + Oxaloacetate <=> Citrate. Citrate + CoA <=> Acetyl-CoA + H2O + Oxaloacetate (R00351, EC 2.3.3.1, 2.3.3.5). Catalysed by citrate synthase: K788_0001960, K788_0003040, K788_0005914, K788_0002072; 2-methylcitrate synthase: K788_0000946, K788_0005067.
Step 2: Citrate <=> cis-Aconitate. Citrate <=> cis-Aconitate + H2O (R01325, EC 4.2.1.3). Catalysed by aconitate hydratase: K788_0000943; aconitate hydratase 2 / 2-methylisocitrate dehydratase: K788_0006079.
Step 3: cis-Aconitate <=> Isocitrate. Isocitrate <=> cis-Aconitate + H2O (R01900, EC 4.2.1.3). Catalysed by aconitate hydratase: K788_0000943; aconitate hydratase 2 / 2-methylisocitrate dehydratase: K788_0006079.
Step 4: Isocitrate => Glyoxylate. Isocitrate <=> Succinate + Glyoxylate (R00479, EC 4.1.3.1). Catalysed by isocitrate/methylisocitrate lyase: K788_0003142, K788_0003745.
Step 5: Acetyl-CoA + Glyoxylate => (S)-Malate. (S)-Malate + CoA <=> Acetyl-CoA + H2O + Glyoxylate (R00472, EC 2.3.3.9). Catalysed by malate synthase: K788_0003740, K788_0007892, K788_0000600. Alternatively: L-Malyl-CoA <=> Acetyl-CoA + Glyoxylate (R00473, EC 4.1.3.24). Catalysed by malyl-CoA/(S)-citramalyl-CoA lyase: K788_0001579. Then: L-Malyl-CoA + H2O <=> (S)-Malate + CoA (R10612). No gene is listed for this reaction.
Step 6: (S)-Malate <=> Oxaloacetate. (S)-Malate + NAD+ <=> Oxaloacetate + NADH + H+ (R00342, EC 1.1.1.37). Catalysed by malate dehydrogenase: K788_0000949.

Reaction sequence 2 (genes listed for only part of it)
Step 1: D-Ribulose 1,5-bisphosphate => 2-Phosphoglycolate + 3-Phospho-D-glycerate. D-Ribulose 1,5-bisphosphate + Oxygen <=> 3-Phospho-D-glycerate + 2-Phosphoglycolate (R03140, EC 4.1.1.39). Catalysed by ribulose-bisphosphate carboxylase large chain: K788_0007391; ribulose-bisphosphate carboxylase small chain: K788_0007390.
Step 2: 2-Phosphoglycolate => Glycolate. 2-Phosphoglycolate + H2O <=> Glycolate + Orthophosphate (R01334, EC 3.1.3.18). Catalysed by phosphoglycolate phosphatase: K788_0002670, K788_0005535, K788_0001549.
Step 3: Glycolate + Oxygen <=> Glyoxylate + Hydrogen peroxide (R00475, EC 1.1.3.15). Catalysed by glycolate dehydrogenase FAD-linked subunit: K788_0009107, K788_00021640, K788_0004842; glycolate dehydrogenase FAD-binding subunit: K788_0000598, K788_0004261, K788_0004841; glycolate dehydrogenase iron-sulfur subunit: K788_0000599, K788_0004260, K788_00024565.
Step 4: Hydrogen peroxide => Oxygen. 2 Hydrogen peroxide <=> Oxygen + 2 H2O (R00009, EC 1.11.1.6). Catalysed by catalase: K788_0006345, K788_0007021, K788_0005286, K788_0004591, K788_0001252, K788_0003240, K788_0004835.
Step 5: From the product of step 3: Glyoxylate + L-Glutamate => 2-Oxoglutarate + Glycine. Glycine + 2-Oxoglutarate <=> Glyoxylate + L-Glutamate (R00372, EC 2.6.1.44). Catalysed by alanine-glyoxylate transaminase / serine-glyoxylate transaminase / serine-pyruvate transaminase: K788_0000842, K788_0001574, K788_0004944.
Alternative to step 5: Glyoxylate => Glycine. L-Alanine + Glyoxylate <=> Pyruvate + Glycine (R00369, EC 2.6.1.44). Catalysed by alanine-glyoxylate transaminase / serine-glyoxylate transaminase / serine-pyruvate transaminase: K788_0000842, K788_0001574, K788_0004944.
Step 6: Glycine => L-Serine. 5,10-Methylenetetrahydrofolate + Glycine + H2O <=> Tetrahydrofolate + L-Serine (R00945, EC 2.1.2.1). Catalysed by glycine hydroxymethyltransferase: K788_0004914, K788_0002691, K788_0002714, K788_0007058, K788_0001573.
Step 7: L-Serine + Glyoxylate <=> Hydroxypyruvate + Glycine (R00588, EC 2.6.1.45). Catalysed by alanine-glyoxylate transaminase / serine-glyoxylate transaminase / serine-pyruvate transaminase: K788_0000842, K788_0001574, K788_0004944.
Step 8: Hydroxypyruvate => D-Glycerate. D-Glycerate + NAD+ <=> Hydroxypyruvate + NADH + H+ (R01388, EC 1.1.1.29, 1.1.1.81). Catalysed by glycerate dehydrogenase: K788_0000424, K788_00003165, K788_0001575; glyoxylate/hydroxypyruvate/2-ketogluconate reductase: K788_0003883, K788_0001840, K788_0005525; glyoxylate/hydroxypyruvate reductase: K788_0006271, K788_0004158. Alternatively: D-Glycerate + NADP+ <=> Hydroxypyruvate + NADPH + H+ (R01392, EC 1.1.1.79, 1.1.1.81). Catalysed by glyoxylate/hydroxypyruvate/2-ketogluconate reductase: K788_0003883, K788_0001840, K788_0005525; glyoxylate/hydroxypyruvate reductase: K788_0006271, K788_0004158.
Step 9: D-Glycerate => 3-Phospho-D-glycerate. Reaction R01514. No gene is listed for this step.
Step 10: From the product of step 7: Glycine => Ammonia. Glycine + Tetrahydrofolate + NAD+ <=> 5,10-Methylenetetrahydrofolate + Ammonia + CO2 + NADH + H+ (R01221, EC 1.4.1.27). Catalysed by glycine cleavage system P protein (glycine dehydrogenase): K788_0003641; dihydrolipoyl dehydrogenase: K788_0002417, K788_0007470, K788_0002812; glycine cleavage system T protein (aminomethyltransferase): K788_0001541, K788_0001529, K788_0003643; glycine cleavage system H protein: K788_0003642.

Reaction sequence 3 (genes listed for only part of it)
Step 1: Oxaloacetate + Acetyl-CoA <=> Citrate. Reaction R00351 (K788_0001960, K788_0003040, K788_0005914, K788_0002072, K788_0000946, K788_0005067), as in step 1 of reaction sequence 1.
Step 2: Citrate <=> cis-Aconitate. Reaction R01325 (K788_0000943, K788_0006079), as in step 2 of reaction sequence 1.
Step 3: cis-Aconitate <=> Isocitrate. Reaction R01900 (K788_0000943, K788_0006079), as in step 3 of reaction sequence 1.
Step 4: Isocitrate => Oxalosuccinate. Isocitrate + NADP+ <=> Oxalosuccinate + NADPH + H+ (R01899, EC 1.1.1.42). Catalysed by isocitrate dehydrogenase: K788_0003188, K788_0005896.
Step 5: Oxalosuccinate => 2-Oxoglutarate. Oxalosuccinate <=> 2-Oxoglutarate + CO2 (R00268, EC 1.1.1.42). Catalysed by isocitrate dehydrogenase: K788_0003188, K788_0005896.
Step 6: 2-Oxoglutarate => L-Glutamate. L-Glutamate + NADP+ + H2O <=> 2-Oxoglutarate + Ammonia + NADPH + H+ (R00248, EC 1.4.1.3). Catalysed by glutamate dehydrogenase (NAD(P)+): K788_0004780.
Step 7: L-Glutamate => L-threo-3-Methylaspartate. L-threo-3-Methylaspartate <=> L-Glutamate (R00262, EC 5.4.99.1). Catalysed by methylaspartate mutase sigma subunit: K788_0005651; methylaspartate mutase epsilon subunit: K788_0005647.
Step 8: L-threo-3-Methylaspartate => Mesaconate. Reaction R03696. No gene is listed for this step.
Step 9: Mesaconate => 2-Methylfumaryl-CoA. Reaction R10904. No gene is listed for this step.
Step 10: 2-Methylfumaryl-CoA => L-erythro-3-Methylmalyl-CoA. Reaction R05076. No gene is listed for this step.
Step 11: L-erythro-3-Methylmalyl-CoA => Glyoxylate. Propanoyl-CoA + Glyoxylate <=> L-erythro-3-Methylmalyl-CoA (R00934, EC 4.1.3.24). Catalysed by malyl-CoA/(S)-citramalyl-CoA lyase: K788_0001579.
Step 12: Glyoxylate + Acetyl-CoA <=> L-Malyl-CoA. Reaction R00473 (K788_0001579), as in step 5 of reaction sequence 1.
Step 13: L-Malyl-CoA => (S)-Malate. Reaction R10612. No gene is listed for this step.
Step 14: (S)-Malate <=> Oxaloacetate. Reaction R00342 (K788_0000949), as in step 6 of reaction sequence 1.

Further reactions
Acetyl-CoA => Acetoacetyl-CoA. 2 Acetyl-CoA <=> CoA + Acetoacetyl-CoA (R00238, EC 2.3.1.9). Catalysed by acetyl-CoA C-acetyltransferase: K788_0008145, K788_0004144, K788_0007971, K788_0007977, K788_00022560, K788_0002436.
Acetoacetyl-CoA => (R)-3-Hydroxybutanoyl-CoA. (R)-3-Hydroxybutanoyl-CoA + NADP+ <=> Acetoacetyl-CoA + NADPH + H+ (R01977, EC 1.1.1.36). Catalysed by acetoacetyl-CoA reductase: K788_0004528, K788_0006258, K788_0007972.
(R)-3-Hydroxybutanoyl-CoA => Crotonoyl-CoA. (R)-3-Hydroxybutanoyl-CoA <=> Crotonoyl-CoA + H2O (R03027, EC 4.2.1.55). Catalysed by 3-hydroxybutyryl-CoA dehydratase: K788_0003005, K788_0006983.
(R)-Methylmalonyl-CoA <=> Succinyl-CoA (R00833, EC 5.4.99.2). Catalysed by methylmalonyl-CoA mutase: K788_0001189; methylmalonyl-CoA mutase, N-terminal domain: K788_0004200; methylmalonyl-CoA mutase, C-terminal domain: K788_0004201.
Glyoxylate => 2-Hydroxy-3-oxopropanoate. 2 Glyoxylate <=> 2-Hydroxy-3-oxopropanoate + CO2 (R00013, EC 4.1.1.47). Catalysed by tartronate-semialdehyde synthase: K788_0002551.
Formate <=> CO2. Formate + NAD+ <=> H+ + CO2 + NADH (R00519, EC 1.17.1.9). Catalysed by formate dehydrogenase: K788_0003204; formate dehydrogenase major subunit: K788_0005357, K788_00027060, K788_0003363; formate dehydrogenase iron-sulfur subunit: K788_0005358, K788_0003364; formate dehydrogenase subunit delta: K788_0003362; formate dehydrogenase subunit gamma: K788_0005359, K788_0003365.
Oxalyl-CoA => Formyl-CoA. Oxalyl-CoA <=> Formyl-CoA + CO2 (R01908, EC 4.1.1.8). Catalysed by oxalyl-CoA decarboxylase: K788_0005250.
Formyl-CoA => Oxalyl-CoA + Formate. Formyl-CoA + Oxalate <=> Formate + Oxalyl-CoA (R07290, EC 2.8.3.16). Catalysed by formyl-CoA transferase: K788_0005251, K788_0005304, K788_0005254.
(S)-Malate => L-Malyl-CoA. ATP + (S)-Malate + CoA <=> ADP + Orthophosphate + L-Malyl-CoA (R01256, EC 6.2.1.9). Catalysed by malate-CoA ligase subunit alpha: K788_0001577; malate-CoA ligase subunit beta: K788_0001576.
Glycolaldehyde <=> Glycolate. Glycolaldehyde + NAD+ + H2O <=> Glycolate + NADH + H+ (R01333, EC 1.2.1.21). Catalysed by lactaldehyde dehydrogenase / glycolaldehyde dehydrogenase: K788_0000246, K788_0001703.
Glycolate <=> Glyoxylate. Glycolate + NADP+ <=> Glyoxylate + NADPH + H+ (R00465, EC 1.1.1.79). Catalysed by glyoxylate/hydroxypyruvate/2-ketogluconate reductase: K788_0003883, K788_0001840, K788_0005525; glyoxylate/hydroxypyruvate reductase: K788_0006271, K788_0004158.
Glycolate => Glyoxylate. Glycolate + Acceptor <=> Glyoxylate + Reduced acceptor (R00476, EC 1.1.99.14). Catalysed by glycolate dehydrogenase FAD-linked subunit: K788_0009107, K788_00021640, K788_0004842; glycolate dehydrogenase FAD-binding subunit: K788_0000598, K788_0004261, K788_0004841; glycolate dehydrogenase iron-sulfur subunit: K788_0000599, K788_0004260, K788_00024565.
Glycolate <=> Glyoxylate. Glycolate + NAD+ <=> Glyoxylate + NADH + H+ (R00717, EC 1.1.1.29). Catalysed by glycerate dehydrogenase: K788_0000424, K788_00003165, K788_0001575.
L-Glutamate => L-Glutamine. ATP + L-Glutamate + Ammonia <=> ADP + Orthophosphate + L-Glutamine (R00253, EC 6.3.1.2). Catalysed by glutamine synthetase: K788_0006530, K788_0005440, K788_0004615, K788_0001585.
Hydroxypyruvate <=> 2-Hydroxy-3-oxopropanoate (R01394, EC 5.3.1.22). Catalysed by hydroxypyruvate isomerase: K788_0002896, K788_00013275.
D-Glycerate <=> 2-Hydroxy-3-oxopropanoate. D-Glycerate + NAD+ <=> 2-Hydroxy-3-oxopropanoate + NADH + H+ (R01745, EC 1.1.1.60). Catalysed by 2-hydroxy-3-oxopropionate reductase: K788_0007455.
D-Glycerate <=> 2-Hydroxy-3-oxopropanoate. D-Glycerate + NADP+ <=> 2-Hydroxy-3-oxopropanoate + NADPH + H+ (R01747, EC 1.1.1.60). Catalysed by 2-hydroxy-3-oxopropionate reductase: K788_0007455.
D-Glycerate => 2-Phospho-D-glycerate. D-Glycerate + ATP <=> 2-Phospho-D-glycerate + ADP (R08572, EC 2.7.1.165). Catalysed by glycerate 2-kinase: K788_0004425.
Acetate => Acetyl-CoA. ATP + Acetate + CoA <=> AMP + Diphosphate + Acetyl-CoA (R00235, EC 6.2.1.1). Catalysed by acetyl-CoA synthetase: K788_0002254, K788_0002231, K788_0008225.
4-Hydroxy-2-oxoglutarate <=> Pyruvate + Glyoxylate (R00470, EC 4.1.3.42). Catalysed by 2-dehydro-3-deoxyphosphogluconate aldolase / (4S)-4-hydroxy-2-oxoglutarate aldolase: K788_0006915.
N-Formylderivatives => Formate. N-Formyl-L-glutamate + H2O <=> Formate + L-Glutamate (R00525, EC 3.5.1.68). Catalysed by N-formylglutamate deformylase: K788_0002299, K788_0007275, K788_0007278.
N-Formylderivatives => Formate. 10-Formyltetrahydrofolate + H2O <=> Formate + Tetrahydrofolate (R00944, EC 3.5.1.10). Catalysed by formyltetrahydrofolate deformylase: K788_0002725, K788_0001590, K788_0004000.
N-Formylderivatives => Formate. L-Formylkynurenine + H2O <=> Formate + L-Kynurenine (R01959, EC 3.5.1.9). Catalysed by arylformamidase: K788_0005981.
meso-Tartaric acid <=> 2-Hydroxy-3-oxosuccinate. meso-Tartaric acid + NAD+ <=> 2-Hydroxy-3-oxosuccinate + NADH + H+ (R02545, EC 1.1.1.93). Catalysed by tartrate dehydrogenase/decarboxylase / D-malate dehydrogenase: K788_0006275, K788_0004271.
(R,R)-Tartaric acid <=> 2-Hydroxy-3-oxosuccinate. (R,R)-Tartaric acid + NAD+ <=> 2-Hydroxy-3-oxosuccinate + NADH + H+ (R06180, EC 1.1.1.93). Catalysed by tartrate dehydrogenase/decarboxylase / D-malate dehydrogenase: K788_0006275, K788_0004271.

Compounds on the reference map, across all species
Oxygen; CO2; Ammonia; Pyruvate; Acetyl-CoA; L-Glutamate; 2-Oxoglutarate; Hydrogen peroxide; Acetate; Oxaloacetate; Glycine; Succinate; Glyoxylate; Formate; L-Glutamine; L-Serine; Succinyl-CoA; Propanoyl-CoA; Glycerone phosphate; Butanoyl-CoA; (S)-Malate; Citrate; Glycolate; Hydroxypyruvate; 3-Phospho-D-glycerate; Oxalate; D-Glycerate; Glycolaldehyde; Isocitrate; Oxalyl-CoA; Acetoacetyl-CoA; cis-Aconitate; meso-Tartaric acid; 2-Phospho-D-glycerate; (S)-Methylmalonyl-CoA; Formyl-CoA; Crotonoyl-CoA; Pentanoyl-CoA; (R,R)-Tartaric acid; Dihydroxyfumarate; 2-Phosphoglycolate; 4-Hydroxy-2-oxoglutarate; 2-Hydroxy-3-oxopropanoate; D-Ribulose 1,5-bisphosphate; (R)-Methylmalonyl-CoA; Ethylene glycol; Mesaconate; 3-Ethylmalate; 3-Oxalomalate; 3-Propylmalate; Formyl phosphate; 2-Hydroxy-3-oxoadipate; 2-Hydroxy-3-oxosuccinate; trans-2,3-Epoxysuccinate; (R)-3-Hydroxybutanoyl-CoA; L-threo-3-Methylaspartate; L-Malyl-CoA; L-erythro-3-Methylmalyl-CoA; 2-Methylfumaryl-CoA; N-Formylderivatives; (2S)-Ethylmalonyl-CoA; (2S)-Methylsuccinyl-CoA; (2R)-Ethylmalonyl-CoA; D-Ribulose 1-phosphate

This pathway is Glyoxylate and dicarboxylate metabolism - Paraburkholderia caribensis.
KEGG pathway bcai00630
Class: Metabolism > Carbohydrate metabolism

Modules complete in this genome
Glyoxylate cycle (M00012)
Glycine cleavage system (M00621)

Related pathways
Glycolysis / Gluconeogenesis; Citrate cycle (TCA cycle); Pentose phosphate pathway; Ascorbate and aldarate metabolism; Fatty acid degradation; Purine metabolism; Alanine, aspartate and glutamate metabolism; Glycine, serine and threonine metabolism; Pyruvate metabolism; Carbon fixation by Calvin cycle; Vitamin B6 metabolism; Nitrogen metabolism
